Galactose metabolism in Brachybacterium endophyticum

Class: Carbohydrate metabolism. Proteins placed by automatic annotation (unreviewed entries).

Member: UDP-glucose 4-epimerase (EC 5.1.3.2). Genes: galE (DEO23_06910, A0A2U2RLB2)
  UDP-alpha-D-glucose = UDP-alpha-D-galactose [RHEA:22168]
